Organism: Stratiformator vulcanicus. Proteins placed by automatic annotation (unreviewed entries).

Other members. Genes: Pan189_34700 (A0A517R599)

Pathway: UDP-alpha-D-xylose biosynthesis (nucleotide-sugar biosynthesis) in Stratiformator vulcanicus.
